Purine nucleoside salvage in Anaerosolibacter carboniphilus

Class: Purine metabolism. Proteins placed by automatic annotation (unreviewed entries).

Member: purine-nucleoside phosphorylase (EC 2.4.2.1). Genes: HNQ80_002758 (A0A841KSE1), HNQ80_002759 (A0A841L2S9)
  a purine 2'-deoxy-D-ribonucleoside + phosphate = a purine nucleobase + 2-deoxy-alpha-D-ribose 1-phosphate [RHEA:36431]
